MapMan bin: Chromatin organisation > histone chaperone activities > FACT histone chaperone complex > component SSRP
Species: Ananas comosus
Database: MapMan bin assignment (PLAZA 5.0)
Identifier: 12.2.2.2
Parent bin: Chromatin organisation > histone chaperone activities > FACT histone chaperone complex

Genes assigned to this bin (1):
- Aco000433
